EMBL GEMs Thermaerobacter subterraneus DSM 13965: Nucleotide Metabolism
Organism: Thermaerobacter subterraneus DSM 13965
4 reactions and 4 genes.
The model file names no subsystems; reactions are grouped by the subsystem or pathway that their identifiers have in BiGG, VMH, KEGG or MetaCyc, so a group may be only a fragment of its pathway.

- AMP + Inorganic triphosphate <-> ADP + Diphosphate in the cytosol. Adenylate kinase (Inorganic triphosphate) (EC 2.7.4.3), encoded by WP_006902857.1.
- CMP + H+ + H2O -> Ammonium + UMP in the cytosol. CMP deaminase (EC 3.5.4.12), encoded by WP_006903471.1.
- ATP + Ammonium + UTP -> ADP + CTP + 2 H+ + Phosphate in the cytosol. CTP synthase  NH3 (EC 6.3.4.2), encoded by WP_006902789.1.
- H+ + H2O + 5-Methylcytosine <-> Ammonium + Thymine in the cytosol. 5-Methylcytosine aminohydrolase (EC 3.5.4.1), encoded by WP_006902729.1.

Genes: WP_006902857.1, WP_006903471.1, WP_006902789.1, WP_006902729.1